Organism: Arenimonas caeni. Proteins placed by automatic annotation (unreviewed entries).

Member: anhydro-N-acetylmuramic acid kinase (EC 2.7.1.170). Genes: anmK (C6N40_11175, A0A2P6M6Z7)
  1,6-anhydro-N-acetyl-beta-muramate + ATP + H2O = N-acetyl-D-muramate 6-phosphate + ADP + H(+) [RHEA:24952]

Pathway: 1,6-anhydro-N-acetylmuramate degradation (amino-sugar metabolism) in Arenimonas caeni.
